Organism: Bartonella tamiae Th239. Proteins placed by automatic annotation (unreviewed entries).

Sub-pathway: alpha-ribazole from 5,6-dimethylbenzimidazole
Step 1 of 2: nicotinate-nucleotide--dimethylbenzimidazole phosphoribosyltransferase (EC 2.4.2.21). Genes: cobT (ME5_01292, J0QS96)
  5,6-dimethylbenzimidazole + nicotinate beta-D-ribonucleotide = alpha-ribazole 5'-phosphate + nicotinate + H(+) [RHEA:11196]

Pathway: alpha-ribazole biosynthesis (nucleoside biosynthesis) in Bartonella tamiae Th239.
